Organism: Zostera marina
Source: MapMan bin assignment (PLAZA 5.0)

Genes assigned to this bin (1):
- Zosma01g07020

MapMan bin: Protein translocation > peroxisome > importomer translocation system > cargo-receptor docking complex > component Pex14
Identifier: 23.4.1.2.2
Parent bin: Protein translocation > peroxisome > importomer translocation system > cargo-receptor docking complex
